Stenotrophomonas maltophilia U5
===============================

Carbohydrate-active enzymes of this genome, by CAZy family (locus or protein name [GenBank protein]).
Taxonomy ID: 40324
Lineage: cellular organisms; Bacteria; Pseudomonadati; Pseudomonadota; Gammaproteobacteria; Lysobacterales; Lysobacteraceae; Stenotrophomonas; group; Stenotrophomonas maltophilia
Glycoside Hydrolases (GH) in 39 proteins; GlycosylTransferases (GT) in 35 proteins; Polysaccharide Lyases (PL) in 2 proteins; Carbohydrate Esterases (CE) in 5 proteins; Auxiliary Activitys (AA) in 2 proteins; Carbohydrate-Binding Modules (CBM) in 14 proteins

GH2 (1): FEO87_09655 [QGL63486.1]
GH3 (3): FEO87_01950 [QGL62078.1]; FEO87_12400 [QGL64000.1]; FEO87_15265 (NagZ) [QGL64519.1]
GH8 (1): FEO87_03160 (BcsZ) [QGL62303.1]
GH13 (2): FEO87_05395 [QGL62710.1]; FEO87_05370 [QGL62705.1]
GH15 (1): FEO87_16315 [QGL64719.1]
GH18 (1): FEO87_14390 [QGL64359.1]
GH19 (1): FEO87_12755 [QGL64060.1]
GH20 (1): FEO87_17630 [QGL64967.1]
GH23 (3): FEO87_07170 [QGL63046.1]; FEO87_17555 [QGL64952.1]; FEO87_02335 [QGL62150.1]
GH23+CBM50 (2): FEO87_14680 [QGL64410.1]; FEO87_04570 [QGL62557.1]
GH24 (1): FEO87_16065 [QGL64673.1]
GH31+CBM32+CBM51 (1): FEO87_19640 [QGL65751.1]
GH43+CBM91 (1): FEO87_00195 [QGL61753.1]
GH73 (1): FEO87_10245 (FlgJ) [QGL63594.1]
GH92 (3): FEO87_17230 [QGL64890.1]; FEO87_11430 [QGL63816.1]; FEO87_09630 [QGL65653.1]
GH97 (1): FEO87_05380 [QGL62707.1]
GH102 (1): FEO87_00640 [QGL61840.1]
GH103 (2): FEO87_17735 (MltB) [QGL64988.1]; FEO87_20615 [QGL65518.1]
GH104 (1): FEO87_07645 [QGL63125.1]
GH109 (1): FEO87_19630 [QGL65343.1]
GH144 (1): FEO87_13735 [QGL64244.1]
GH186 (1): FEO87_00300 [QGL61773.1]
GHnc (4): FEO87_00865 [QGL61884.1]; FEO87_12810 [QGL64068.1]; FEO87_17730 [QGL64987.1]; FEO87_04755 (MltG) [QGL62589.1]
GT1 (1): FEO87_20325 [QGL65474.1]
GT2 (9): FEO87_20370 [QGL65482.1]; FEO87_02775 [QGL65585.1]; FEO87_13915 (PgaC) [QGL64276.1]; FEO87_03110 [QGL62293.1]; FEO87_03145 (BcsA) [QGL62300.1]; FEO87_18400 [QGL65114.1]; FEO87_18170 (MdoH) [QGL65074.1]; FEO87_15740 [QGL64609.1]; FEO87_20155 [QGL65441.1]
GT2+GT2 (1): FEO87_02760 [QGL65583.1]
GT2+GTnc (1): FEO87_15980 [QGL64657.1]
GT4 (4): FEO87_02765 [QGL65584.1]; FEO87_04405 [QGL62534.1]; FEO87_14550 [QGL64385.1]; FEO87_17220 [QGL64888.1]
GT9 (1): FEO87_04610 [QGL62564.1]
GT19 (1): FEO87_06625 [QGL62943.1]
GT20 (1): FEO87_16320 (OtsA) [QGL64720.1]
GT28 (1): FEO87_03370 (MurG) [QGL62344.1]
GT30 (1): FEO87_17200 [QGL64884.1]
GT41 (1): FEO87_03890 [QGL62442.1]
GT51 (4): FEO87_15745 (MtgA) [QGL64610.1]; FEO87_16720 [QGL64795.1]; FEO87_15975 (MrcB) [QGL64656.1]; FEO87_15560 (PbpC) [QGL64574.1]
GT60 (1): FEO87_17265 [QGL64897.1]
GT84+GH189+GH94 (1): FEO87_10715 [QGL63681.1]
GT119 (3): FEO87_03365 (FtsW) [QGL62343.1]; FEO87_17755 (RodA) [QGL64992.1]; FEO87_17745 (RodA) [QGL64990.1]
GT121 (2): FEO87_18405 [QGL65738.1]; FEO87_17215 [QGL64887.1]
GTnc (1): FEO87_03105 [QGL62292.1]
PL6 (1): FEO87_15855 [QGL64632.1]
PL17 (1): FEO87_15860 [QGL64633.1]
CE4+GHnc (1): FEO87_13910 (PgaB) [QGL64275.1]
CE9 (2): FEO87_17600 (NagA) [QGL64961.1]; FEO87_19665 (NagA) [QGL65349.1]
CE11 (1): FEO87_03400 [QGL62350.1]
CE12 (1): FEO87_00215 [QGL65566.1]
AA10+CBM73 (2): FEO87_19940 [QGL65401.1]; FEO87_19935 [QGL65400.1]
CBM12+GH18 (1): FEO87_03020 [QGL62279.1]
CBM13+CBM13 (1): FEO87_04805 [QGL65603.1]
CBM32 (2): FEO87_13715 [QGL64240.1]; FEO87_09285 [QGL63422.1]
CBM50 (3): FEO87_07990 [QGL63187.1]; FEO87_18885 [QGL65205.1]; FEO87_18430 [QGL65119.1]